A KEGG organism pathway
Organism: Polynucleobacter corsicus (Prokaryotes > Bacteria > Betaproteobacteria > Polynucleobacter)
Derived from the reference map by orthology, which does not show that the pathway is active here.

[Genes]
C2747_00910: D-alanine--D-alanine ligase [K01921; EC 6.3.2.4]
alr (C2747_05260): alanine racemase [K01775; EC 5.1.1.1]
murF (C2747_00880): UDP-N-acetylmuramoyl-tripeptide--D-alanyl-D-alanine ligase [K01929; EC 6.3.2.10]
C2747_00885: phospho-N-acetylmuramoyl-pentapeptide-transferase [K01000; EC 2.7.8.13]
murG (C2747_00900): undecaprenyldiphospho-muramoylpentapeptide beta-N-acetylglucosaminyltransferase [K02563; EC 2.4.1.227]

Name of this pathway: Vancomycin resistance - Polynucleobacter corsicus
KEGG pathway pcos01502
Class: Human Diseases > Drug resistance: antimicrobial
